L-aspartate degradation I

Organism: Zea mays Oh7B
Source: MaizeGDB_E2P2_Oh7B E2P2 pathway table (computationally predicted pathway/genome database)

Identifier: ASPARTATE-DEG1-PWY
Pathway class: L-aspartate Degradation
Evidence in the reference record: computational

Summary (from the reference record of this pathway):
In prokaryotes and eukaryotes the four-carbon amino acid aspartate is converted to the corresponding keto acid oxaloacetate by transamination using α-ketoglutarate as acceptor of the amino group. This reversible reaction also biosynthesizes aspartate (see pathway L-aspartate biosynthesis). Oxaloacetate is a tricarboxylic acid (TCA) cycle intermediate, as shown in the pathway link. Oxaloacetate can also be converted by phosphoenolpyruvate carboxykinase to phosphoenolpyruvate for use in gluconeogenesis (see pathway gluconeogenesis I). Aspartate is therefore a link between amino acid and carbohydrate metabolism. In addition, aspartate is a precursor for the biosynthesis of many other compounds including lysine, threonine, methionine and NAD+ (see aspartate superpathway and L-aspartate biosynthesis).

There are also several other routes for aspartate degradation. In mammals and most land vertebrates, aspartate can be degraded by entering the urea cycle at the point of citrulline, and is ultimately converted to fumarate (see pathway urea cycle). In another eukaryotic route, aspartate is degraded to malate as part of the reversible malate-aspartate shuttle found in liver, heart and kidney. This is one of several shuttle mechanisms used to transfer electrons from cytosolic NADH produced by glycolysis into the mitochondrion, because NADH itself cannot cross the inner mitochondrial membrane (see pathway L-aspartate degradation II). In prokaryotes, aspartate can be degraded to fumarate by aspartate ammonia-lyase (see pathway L-glutamate degradation II). [Voet04] [Gottschalk86] [Salway04a]

Reactions in order:
1. L-aspartate + 2-oxoglutarate <=> oxaloacetate + L-glutamate (EC 2.6.1.1; ASPAMINOTRANS-RXN)
   enzyme: aspartate transaminase, encoded by Zm00038ab149110, Zm00038ab152670, Zm00038ab155180, Zm00038ab243680, Zm00038ab263050, Zm00038ab356810

Genes (6): Zm00038ab149110, Zm00038ab152670, Zm00038ab155180, Zm00038ab243680, Zm00038ab263050, Zm00038ab356810
